Iron-sulfur cluster biosynthesis in Vibrio qinghaiensis

Class: Cofactor biosynthesis. Proteins placed by automatic annotation (unreviewed entries).

Member: cysteine desulfurase (EC 2.8.1.7). Genes: iscS (CCZ37_03300, A0A223MVR9)
  (sulfur carrier)-H + L-cysteine = (sulfur carrier)-SH + L-alanine [RHEA:43892]
